Organism: Pseudocercospora musae. Proteins placed by automatic annotation (unreviewed entries).

Other members. Genes: AC579_2355 (A0A139I750), AC579_10455 (A0A139IE22)

Pathway: 7,8-dihydroneopterin triphosphate biosynthesis (cofactor biosynthesis) in Pseudocercospora musae.
